Threonine biosynthesis in Cereibacter sphaeroides KD131 KCTC 12085

Genome GCF_000021005.1 (Alphaproteobacteria); 2 of 3 orthologous groups present.

- SrkA, Homoserine kinase (COG2334; EC 2.7.1.39): RSKD131_RS07925 (WP_015920874.1, 345 aa)
- ThrC, Threonine synthase (COG0498; EC 4.2.3.1): RSKD131_RS00670 (WP_041669072.1, 461 aa)
Not found in this genome: ThrB (COG0083)
